Pathway: Monobactam biosynthesis - Bacteroides ovatus
KEGG pathway boa00261
Organism: Bacteroides ovatus (Prokaryotes > Bacteria > Bacteroidota > Bacteroides)
Genes are placed on KEGG's reference pathway by orthology. The organism may not use every step.
Class: Metabolism > Biosynthesis of other secondary metabolites

[Reactions]
* L-Aspartate => 4-Phospho-L-aspartate. ATP + L-Aspartate <=> ADP + 4-Phospho-L-aspartate (R00480, EC 2.7.2.4). Catalysed by aspartate kinase: lysC_1 (Bovatus_01409), lysC_2 (Bovatus_02631); bifunctional aspartokinase / homoserine dehydrogenase 1: thrA (Bovatus_02380).
* Sulfate => Adenylyl sulfate. ATP + Sulfate <=> Diphosphate + Adenylyl sulfate (R00529, EC 2.7.7.4). Catalysed by sulfate adenylyltransferase subunit 1: cysN (Bovatus_00263); sulfate adenylyltransferase subunit 2: cysD (Bovatus_00262).
* Pyruvate + L-Aspartate 4-semialdehyde => (2S,4S)-4-Hydroxy-2,3,4,5-tetrahydrodipicolinate. L-Aspartate 4-semialdehyde + Pyruvate <=> (2S,4S)-4-Hydroxy-2,3,4,5-tetrahydrodipicolinate + H2O (R10147, EC 4.3.3.7). Catalysed by 4-hydroxy-tetrahydrodipicolinate synthase: dapA (Bovatus_00751).
* (2S,4S)-4-Hydroxy-2,3,4,5-tetrahydrodipicolinate => 2,3,4,5-Tetrahydrodipicolinate. 2,3,4,5-Tetrahydrodipicolinate + NAD+ + H2O <=> (2S,4S)-4-Hydroxy-2,3,4,5-tetrahydrodipicolinate + NADH + H+ (R04198, EC 1.17.1.8). Catalysed by 4-hydroxy-tetrahydrodipicolinate reductase: dapB (Bovatus_03433).
* (2S,4S)-4-Hydroxy-2,3,4,5-tetrahydrodipicolinate => 2,3,4,5-Tetrahydrodipicolinate. 2,3,4,5-Tetrahydrodipicolinate + NADP+ + H2O <=> (2S,4S)-4-Hydroxy-2,3,4,5-tetrahydrodipicolinate + NADPH + H+ (R04199, EC 1.17.1.8). Catalysed by 4-hydroxy-tetrahydrodipicolinate reductase: dapB.

[Other genes on the map]
* asd (Bovatus_03762): Aspartate-semialdehyde dehydrogenase [K00133; EC 1.2.1.11]
